FMN biosynthesis in Aspergillus flavus NRRL3357

Class: Cofactor biosynthesis. Proteins placed by automatic annotation (unreviewed entries).

Sub-pathway: FMN from riboflavin (ATP route)
Step 1 of 1: riboflavin kinase (EC 2.7.1.26). Genes: F9C07_2277210 (B8NPC7)
  riboflavin + ATP = FMN + ADP + H(+) [RHEA:14357]
